One subsystem of AGORA2 Staphylococcus lentus ERR2221130, a genome-scale metabolic model of Staphylococcus lentus ERR2221130, version 2.01: 4 reactions and 4 genes.

1. Adenine Phosphoribosyltransferase, EC 2.4.2.7, 2.4.2.8
   Adenine + 5-Phospho-alpha-D-ribose 1-diphosphate => AMP + Diphosphate  (cytosol)
   Genes: ERR2221130.contigs.RAST.CDS.2029

2. Guanine Phosphoribosyltransferase, EC 2.4.2.22, 2.4.2.7, 2.4.2.8
   Guanine + 5-Phospho-alpha-D-ribose 1-diphosphate => GMP + Diphosphate  (cytosol)
   Genes: ERR2221130.contigs.RAST.CDS.292

3. Hypoxanthine Phosphoribosyltransferase (Hypoxanthine), EC 2.4.2.8
   Hypoxanthine + 5-Phospho-alpha-D-ribose 1-diphosphate => IMP + Diphosphate  (cytosol)
   Genes: ERR2221130.contigs.RAST.CDS.292

4. uracil phosphoribosyltransferase, EC 2.4.2.9
   5-Phospho-alpha-D-ribose 1-diphosphate + uracil => Diphosphate + UMP  (cytosol)
   Genes: (ERR2221130.contigs.RAST.CDS.2448 or ERR2221130.contigs.RAST.CDS.1898) and ERR2221130.contigs.RAST.CDS.2448

Subsystem: Nucleotide salvage pathway